Pentose and glucuronate interconversions - Tumebacillus avium
KEGG pathway tum00040
Organism: Tumebacillus avium (Prokaryotes > Bacteria > Bacilli > Tumebacillus)
Projected from a reference pathway through KEGG orthologs, so not all of it need apply to this organism.
Class: Metabolism > Carbohydrate metabolism

[Reactions]
UDP-glucose <=> UDP-glucuronate. UDP-glucose + H2O + 2 NAD+ <=> UDP-glucuronate + 2 NADH + 2 H+ (R00286, EC 1.1.1.22). Catalysed by UDPglucose 6-dehydrogenase: CBW65_20350.
D-Ribulose 5-phosphate <=> D-Xylulose 5-phosphate (R01529, EC 5.1.3.1). Catalysed by ribulose-phosphate 3-epimerase: CBW65_16505.
L-Ribulose 5-phosphate <=> D-Xylulose 5-phosphate (R05850, EC 5.1.3.4). Catalysed by L-ribulose-5-phosphate 4-epimerase: CBW65_19470.
